Target: Trmt13
Organism: Mus musculus (translated from human by orthology)
Evidence: text mining, prediction, high-throughput screens or automatic expansion of pathway diagrams; not curated as such by hand
Identifier: Q8BYH3
Protein name: tRNA:m(4)X modification enzyme TRM13 homolog

Text-mined or predicted regulation:
Transcription factors without a cited paper, each regulates transcription of Trmt13: Egr1, Spi1 [PAZAR, DoRothEA confidence D]; Elf1, Yy1 [ENCODE-proximal]; Ets1 [JASPAR, PAZAR, DoRothEA confidence C]